Glycine biosynthesis in Bacteroides helcogenes P 36-108

Class: Amino-acid biosynthesis. Proteins placed by automatic annotation (unreviewed entries).

Sub-pathway: glycine from L-serine
Step 1 of 1: glycine hydroxymethyltransferase (EC 2.1.2.1). Genes: glyA (Bache_2475, E6SUU5)
  (6R)-5,10-methylene-5,6,7,8-tetrahydrofolate + glycine + H2O = (6S)-5,6,7,8-tetrahydrofolate + L-serine [RHEA:15481]
